Transferases: transferring aldehyde or ketonic groups (EC 2.2) in the metabolic network rhea_PROMA of Prochlorococcus marinus (strain SARG / CCMP1375 / SS120)

- 2-succinyl-5-enolpyruvyl-6-hydroxy-3-cyclohexene-1-carboxylic-acid synthase: 2-oxoglutarate + H(+) + isochorismate <=> CO2 + 5-enolpyruvoyl-6-hydroxy-2-succinyl-cyclohex-3-ene-1-carboxylate [generic compartment 1]. Genes: Pro_1054. EC 2.2.1.9
- transaldolase: beta-D-fructose 6-phosphate + D-erythrose 4-phosphate <=> D-glyceraldehyde 3-phosphate + D-sedoheptulose 7-phosphate [generic compartment 1]. Genes: Pro_0519. EC 2.2.1.2
- 1-deoxy-D-xylulose-5-phosphate synthase: D-glyceraldehyde 3-phosphate + H(+) + pyruvate <=> CO2 + 1-deoxy-D-xylulose 5-phosphate [generic compartment 1]. Genes: Pro_0928. EC 2.2.1.7
